# Cytoskeleton organisation > plastid movement > actin stability factor (PMI1)

Organism: Schrenkiella parvula
Source: MapMan bin assignment (PLAZA 5.0)

Genes assigned to this bin (1):
- Sp1g37310

Identifier: 20.5.4
Parent bin: Cytoskeleton organisation > plastid movement
